One subsystem of EMBL GEMs Amycolatopsis methanolica 239, a genome-scale metabolic model of Amycolatopsis methanolica 239: 22 reactions and 25 genes.
The model file names no subsystems; reactions are grouped by the subsystem or pathway that their identifiers have in BiGG, VMH, KEGG or MetaCyc, so a group may be only a fragment of its pathway.

1. Adenylosuccinate synthase, EC 6.3.4.4
   L-Aspartate + GTP + IMP => N6-(1,2-Dicarboxyethyl)-AMP + GDP + 2 H+ + Phosphate  (cytosol)
   Genes: WP_017985713.1

2. Adenylsuccinate lyase, EC 4.3.2.2
   N6-(1,2-Dicarboxyethyl)-AMP <=> AMP + Fumarate  (cytosol)
   Genes: WP_017985734.1

3. Adenylosuccinate lyase, EC 4.3.2.2
   (S)-2-[5-Amino-1-(5-phospho-D-ribosyl)imidazole-4-carboxamido]succinate <=> 5-Amino-1-(5-Phospho-D-ribosyl)imidazole-4-carboxamide + Fumarate  (cytosol)
   Genes: WP_017985734.1

4. Phosphoribosylaminoimidazolecarboxamide formyltransferase, EC 2.1.2.3
   10-Formyltetrahydrofolate + 5-Amino-1-(5-Phospho-D-ribosyl)imidazole-4-carboxamide <=> 5-Formamido-1-(5-phospho-D-ribosyl)imidazole-4-carboxamide + 5,6,7,8-Tetrahydrofolate  (cytosol)
   Genes: WP_017986725.1

5. IMP cyclohydrolase, EC 3.5.4.10
   H2O + IMP <=> 5-Formamido-1-(5-phospho-D-ribosyl)imidazole-4-carboxamide  (cytosol)
   Genes: WP_017986725.1

6. Phosphoribosylglycinamide formyltransferase, EC 2.1.2.2
   10-Formyltetrahydrofolate + N1-(5-Phospho-D-ribosyl)glycinamide <=> N2-Formyl-N1-(5-phospho-D-ribosyl)glycinamide + H+ + 5,6,7,8-Tetrahydrofolate  (cytosol)
   Genes: WP_026153776.1

7. Phosphoribosylformylglycinamidine synthase, EC 6.3.5.3
   ATP + N2-Formyl-N1-(5-phospho-D-ribosyl)glycinamide + L-Glutamine + H2O => ADP + 2-(Formamido)-N1-(5-phospho-D-ribosyl)acetamidine + L-Glutamate + H+ + Phosphate  (cytosol)
   Genes: WP_017985748.1 and WP_017985751.1

8. Phosphoribosylaminoimidazole synthase, EC 6.3.3.1
   ATP + 2-(Formamido)-N1-(5-phospho-D-ribosyl)acetamidine => ADP + 5-amino-1-(5-phospho-D-ribosyl)imidazole + 2 H+ + Phosphate  (cytosol)
   Genes: WP_017985765.1

9. Aspartate carbamoyltransferase, EC 2.1.3.2
   L-Aspartate + Carbamoyl phosphate => N-Carbamoyl-L-aspartate + H+ + Phosphate  (cytosol)
   Genes: WP_017983077.1

10. Dihydroorotase, EC 3.5.2.3
   (S)-Dihydroorotate + H2O <=> N-Carbamoyl-L-aspartate + H+  (cytosol)
   Genes: WP_017981974.1 or WP_017983076.1

11. CTP synthase (glutamine), EC 6.3.4.2
   ATP + L-Glutamine + H2O + UTP => ADP + CTP + L-Glutamate + 2 H+ + Phosphate  (cytosol)
   Genes: WP_017982010.1

12. Dihydoorotic acid dehydrogenase (quinone8)
   (S)-Dihydroorotate + Ubiquinone-8 => Orotate + Ubiquinol-8  (cytosol)
   Genes: WP_017981812.1

13. Orotate phosphoribosyltransferase, EC 2.4.2.10
   Orotidine 5'-phosphate + Diphosphate <=> Orotate + 5-Phospho-alpha-D-ribose 1-diphosphate  (cytosol)
   Genes: WP_017985675.1

14. Glutamine phosphoribosyldiphosphate amidotransferase, EC 2.4.2.14
   L-Glutamine + H2O + 5-Phospho-alpha-D-ribose 1-diphosphate => L-Glutamate + Diphosphate + 5-Phospho-beta-D-ribosylamine  (cytosol)
   Genes: WP_017985764.1 or WP_038532366.1

15. Phosphoribosylglycinamide synthase, EC 6.3.4.13
   ATP + Glycine + 5-Phospho-beta-D-ribosylamine <=> ADP + N1-(5-Phospho-D-ribosyl)glycinamide + H+ + Phosphate  (cytosol)
   Genes: WP_017985720.1

16. Dihydroorotic acid (menaquinone-8)
   (S)-Dihydroorotate + Menaquinone 8 => Menaquinol 8 + Orotate  (cytosol)
   Genes: WP_017981812.1

17. Dihydoorotic acid dehydrogenase  irreversible, EC 1.3.99.11
   (S)-Dihydroorotate + O2 => Hydrogen peroxide + Orotate  (cytosol)
   Genes: WP_017981812.1

18. IMP dehydrogenase, EC 1.1.1.205
   H2O + IMP + NAD+ => H+ + NADH + Xanthosine 5'-phosphate  (cytosol)
   Genes: WP_017983904.1 or WP_017984201.1 or (WP_017986690.1 and WP_017986691.1 and WP_026153481.1)

19. GMP synthase, EC 6.3.5.2
   ATP + Ammonium + Xanthosine 5'-phosphate => AMP + GMP + 2 H+ + Diphosphate  (cytosol)
   Genes: WP_017987057.1

20. GMP synthase, EC 6.3.5.2
   ATP + L-Glutamine + H2O + Xanthosine 5'-phosphate => AMP + L-Glutamate + GMP + 2 H+ + Diphosphate  (cytosol)
   Genes: WP_017986700.1 or WP_017987057.1

21. Orotidine-5'-phosphate decarboxylase, EC 4.1.1.23
   H+ + Orotidine 5'-phosphate => CO2 + UMP  (cytosol)
   Genes: WP_017983072.1

22. Phosphoribosylaminoimidazolesuccinocarboxamide synthase, EC 6.3.2.6
   5-amino-1-(5-phospho-D-ribosyl)imidazole-4-carboxylate + L-Aspartate + ATP => (S)-2-[5-Amino-1-(5-phospho-D-ribosyl)imidazole-4-carboxamido]succinate + ADP + H+ + Phosphate  (cytosol)
   Genes: WP_017985095.1

Genes: WP_017985734.1, WP_017985713.1, WP_017986725.1, WP_017983077.1, WP_017982010.1, WP_017981812.1, WP_017981974.1, WP_017983076.1, WP_026153776.1, WP_017985764.1, WP_038532366.1, WP_017987057.1, WP_017986700.1, WP_017983904.1, WP_017984201.1, WP_017986690.1, WP_017986691.1, WP_026153481.1, WP_017983072.1, WP_017985675.1, WP_017985720.1, WP_017985765.1, WP_017985095.1, WP_017985748.1, WP_017985751.1

Subsystem: Purine and Pyrimidine Biosynthesis